DTMP biosynthesis via salvage pathway in Martinezella multihospitum

Class: Pyrimidine metabolism. Proteins placed by automatic annotation (unreviewed entries).

Sub-pathway: dTMP from thymine
Step 1 of 2: thymidine phosphorylase (EC 2.4.2.4); pyrimidine-nucleoside phosphorylase (EC 2.4.2.2). Genes: deoA (GA0061103_5273, A0A1C3WEI6)
  thymidine + phosphate = 2-deoxy-alpha-D-ribose 1-phosphate + thymine [RHEA:16037]
